Protein glycosylation in Westerdykella ornata

Class: Protein modification. Proteins placed by automatic annotation (unreviewed entries).

Member: UDP-N-acetylglucosamine--dolichyl-phosphate N-acetylglucosaminephosphotransferase (EC 2.7.8.15). Genes: EI97DRAFT_372686 (A0A6A6JRZ0)
  a di-trans,poly-cis-dolichyl phosphate + UDP-N-acetyl-alpha-D-glucosamine = an N-acetyl-alpha-D-glucosaminyl-diphospho-di-trans,poly-cis-dolichol + UMP [RHEA:13289]
Member: dolichyldiphosphatase (EC 3.6.1.43). Genes: EI97DRAFT_402567 (A0A6A6JDF1)
  a di-trans,poly-cis-dolichyl diphosphate + H2O = a di-trans,poly-cis-dolichyl phosphate + phosphate + H(+) [RHEA:14385]
Member: dolichyl-phosphate-mannose--protein mannosyltransferase (EC 2.4.1.109). Genes: EI97DRAFT_386772 (A0A6A6J718)
  a di-trans,poly-cis-dolichyl beta-D-mannosyl phosphate + L-seryl-[protein] = 3-O-(alpha-D-mannosyl)-L-seryl-[protein] + a di-trans,poly-cis-dolichyl phosphate + H(+) [RHEA:17377]
  a di-trans,poly-cis-dolichyl beta-D-mannosyl phosphate + L-threonyl-[protein] = 3-O-(alpha-D-mannosyl)-L-threonyl-[protein] + a di-trans,poly-cis-dolichyl phosphate + H(+) [RHEA:53396]
Member: dolichyl-phosphate beta-D-mannosyltransferase (EC 2.4.1.83). Genes: EI97DRAFT_391222 (A0A6A6JWR2)
  a di-trans,poly-cis-dolichyl phosphate + GDP-alpha-D-mannose = a di-trans,poly-cis-dolichyl beta-D-mannosyl phosphate + GDP [RHEA:21184]
Member: dolichyl-diphosphooligosaccharide--protein glycotransferase (EC 2.4.99.18). Genes: EI97DRAFT_431441 (A0A6A6JNH1)
  a di-trans,poly-cis-dolichyl diphosphooligosaccharide + L-asparaginyl-[protein] = N(4)-(oligosaccharide-(1->4)-N-acetyl-beta-D-glucosaminyl-(1->4)-N-acetyl-beta-D-glucosaminyl)-L-asparaginyl-[protein] + a di-trans,poly-cis-dolichyl diphosphate + H(+) [RHEA:22980]
Member: GDP-Man:Man2GlcNAc2-PP-dolichol alpha-1,6-mannosyltransferase (EC 2.4.1.257); GDP-Man:Man1GlcNAc2-PP-dolichol alpha-1,3-mannosyltransferase (EC 2.4.1.132). Genes: EI97DRAFT_403976 (A0A6A6JA94)
  an alpha-D-Man-(1->3)-beta-D-Man-(1->4)-beta-D-GlcNAc-(1->4)-alpha-D-GlcNAc-diphospho-di-trans,poly-cis-dolichol + GDP-alpha-D-mannose = an alpha-D-Man-(1->3)-[alpha-D-Man-(1->6)]-beta-D-Man-(1->4)-beta-D-GlcNAc-(1->4)-alpha-D-GlcNAc-diphospho-di-trans,poly-cis-dolichol + GDP + H(+) [RHEA:29519]
  a beta-D-Man-(1->4)-beta-D-GlcNAc-(1->4)-alpha-D-GlcNAc-diphospho-di-trans,poly-cis-dolichol + GDP-alpha-D-mannose = an alpha-D-Man-(1->3)-beta-D-Man-(1->4)-beta-D-GlcNAc-(1->4)-alpha-D-GlcNAc-diphospho-di-trans,poly-cis-dolichol + GDP + H(+) [RHEA:29515]
Member: GDP-Man:Man3GlcNAc2-PP-dolichol alpha-1,2-mannosyltransferase (EC 2.4.1.131). Genes: EI97DRAFT_470134 (A0A6A6J808)
  an alpha-D-Man-(1->3)-[alpha-D-Man-(1->6)]-beta-D-Man-(1->4)-beta-D-GlcNAc-(1->4)-alpha-D-GlcNAc-diphospho-di-trans,poly-cis-dolichol + 2 GDP-alpha-D-mannose = an alpha-D-Man-(1->2)-alpha-D-Man-(1->2)-alpha-D-Man-(1->3)-[alpha-D-Man-(1->6)]-beta-D-Man-(1->4)-beta-D-GlcNAc-(1->4)-alpha-D-GlcNAc-diphospho-di-trans,poly-cis-dolichol + 2 GDP + 2 H(+) [RHEA:29523]
Member: dolichyl-P-Man:Man5GlcNAc2-PP-dolichol alpha-1,3-mannosyltransferase (EC 2.4.1.258). Genes: EI97DRAFT_435920 (A0A6A6JE87)
  an alpha-D-Man-(1->2)-alpha-D-Man-(1->2)-alpha-D-Man-(1->3)-[alpha-D-Man-(1->6)]-beta-D-Man-(1->4)-beta-D-GlcNAc-(1->4)-alpha-D-GlcNAc-diphospho-di-trans,poly-cis-dolichol + a di-trans,poly-cis-dolichyl beta-D-mannosyl phosphate = an alpha-D-Man-(1->2)-alpha-D-Man-(1->2)-alpha-D-Man-(1->3)-[alpha-D-Man-(1->3)-alpha-D-Man-(1->6)]-beta-D-Man-(1->4)-beta-D-GlcNAc-(1->4)-alpha-D-GlcNAc-diphospho-di-trans,poly-cis-dolichol + a di-trans,poly-cis-dolichyl phosphate + H(+) [RHEA:29527]
Member: dolichyl-P-Man:Man7GlcNAc2-PP-dolichol alpha-1,6-mannosyltransferase (EC 2.4.1.260). Genes: EI97DRAFT_463627 (A0A6A6JXY1)
  an alpha-D-Man-(1->2)-alpha-D-Man-(1->2)-alpha-D-Man-(1->3)-[alpha-D-Man-(1->2)-alpha-D-Man-(1->3)-alpha-D-Man-(1->6)]-beta-D-Man-(1->4)-beta-D-GlcNAc-(1->4)-alpha-D-GlcNAc-diphospho-di-trans,poly-cis-dolichol + a di-trans,poly-cis-dolichyl beta-D-mannosyl phosphate = an alpha-D-Man-(1->2)-alpha-D-Man-(1->2)-alpha-D-Man-(1->3)-[alpha-D-Man-(1->2)-alpha-D-Man-(1->3)-[alpha-D-Man-(1->6)]-alpha-D-Man-(1->6)]-beta-D-Man-(1->4)-beta-D-GlcNAc-(1->4)-alpha-D-GlcNAc-diphospho-di-trans,poly-cis-dolichol + a di-trans,poly-cis-dolichyl phosphate + H(+) [RHEA:29535]
Member: dolichyl-P-Glc:Glc2Man9GlcNAc2-PP-dolichol alpha-1,2-glucosyltransferase (EC 2.4.1.256). Genes: EI97DRAFT_500260 (A0A6A6JQT3)
  an alpha-D-Glc-(1->3)-alpha-D-Glc-(1->3)-alpha-D-Man-(1->2)-alpha-D-Man-(1->2)-alpha-D-Man-(1->3)-[alpha-D-Man-(1->2)-alpha-D-Man-(1->3)-[alpha-D-Man-(1->2)-alpha-D-Man-(1->6)]-alpha-D-Man-(1->6)]-beta-D-Man-(1->4)-beta-D-GlcNAc-(1->4)-alpha-D-GlcNAc-diphospho-di-trans,poly-cis-dolichol + a di-trans,poly-cis-dolichyl beta-D-glucosyl phosphate = a alpha-D-Glc-(1->2)-alpha-D-Glc-(1->3)-alpha-D-Glc-(1->3)-alpha-D-Man-(1->2)-alpha-D-Man-(1->2)-alpha-D-Man-(1->3)-[alpha-D-Man-(1->2)-alpha-D-Man-(1->3)-[alpha-D-Man-(1->2)-alpha-D-Man-(1->6)]-alpha-D-Man-(1->6)]-beta-D-Man-(1->4)-beta-D-GlcNAc-(1->4)-alpha-D-GlcNAc-diphospho-di-trans,poly-cis-dolichol + a di-trans,poly-cis-dolichyl phosphate + H(+) [RHEA:29543]
Member: ditrans,polycis-polyprenyl diphosphate synthase [(2E,6E)-farnesyl diphosphate specific] (EC 2.5.1.87). Genes: EI97DRAFT_414512 (A0A6A6JNV3)
  n isopentenyl diphosphate + (2E,6E)-farnesyl diphosphate = a di-trans,poly-cis-polyprenyl diphosphate + n diphosphate [RHEA:53008]
Member: dolichyl-phosphate-mannose--protein mannosyltransferase (EC 2.4.1.109). Genes: EI97DRAFT_130084 (A0A6A6JD32), EI97DRAFT_86551 (A0A6A6JF72)
  a di-trans,poly-cis-dolichyl beta-D-mannosyl phosphate + L-threonyl-[protein] = 3-O-(alpha-D-mannosyl)-L-threonyl-[protein] + a di-trans,poly-cis-dolichyl phosphate + H(+) [RHEA:53396]
  a di-trans,poly-cis-dolichyl beta-D-mannosyl phosphate + L-seryl-[protein] = 3-O-(alpha-D-mannosyl)-L-seryl-[protein] + a di-trans,poly-cis-dolichyl phosphate + H(+) [RHEA:17377]
Member: mannosyl-oligosaccharide 1,2-alpha-mannosidase (EC 3.2.1.113). Genes: EI97DRAFT_76489 (A0A6A6JH87), EI97DRAFT_434155 (A0A6A6JLG0), EI97DRAFT_409489 (A0A6A6K111)
  N(4)-(alpha-D-Man-(1->2)-alpha-D-Man-(1->2)-alpha-D-Man-(1->3)-[alpha-D-Man-(1->3)-[alpha-D-Man-(1->2)-alpha-D-Man-(1->6)]-alpha-D-Man-(1->6)]-beta-D-Man-(1->4)-beta-D-GlcNAc-(1->4)-beta-D-GlcNAc)-L-asparaginyl-[protein] (N-glucan mannose isomer 8A1,2,3B1,3) + 3 H2O = N(4)-(alpha-D-Man-(1->3)-[alpha-D-Man-(1->3)-[alpha-D-Man-(1->6)]-alpha-D-Man-(1->6)]-beta-D-Man-(1->4)-beta-D-GlcNAc-(1->4)-beta-D-GlcNAc)-L-asparaginyl-[protein] (N-glucan mannose isomer 5A1,2) + 3 beta-D-mannose [RHEA:56028]
  N(4)-(alpha-D-Man-(1->2)-alpha-D-Man-(1->2)-alpha-D-Man-(1->3)-[alpha-D-Man-(1->2)-alpha-D-Man-(1->3)-[alpha-D-Man-(1->2)-alpha-D-Man-(1->6)]-alpha-D-Man-(1->6)]-beta-D-Man-(1->4)-beta-D-GlcNAc-(1->4)-beta-D-GlcNAc)-L-asparaginyl-[protein] (N-glucan mannose isomer 9A1,2,3B1,2,3) + 4 H2O = N(4)-(alpha-D-Man-(1->3)-[alpha-D-Man-(1->3)-[alpha-D-Man-(1->6)]-alpha-D-Man-(1->6)]-beta-D-Man-(1->4)-beta-D-GlcNAc-(1->4)-beta-D-GlcNAc)-L-asparaginyl-[protein] (N-glucan mannose isomer 5A1,2) + 4 beta-D-mannose [RHEA:56008]
Member: polyprenal reductase (EC 1.3.1.94). Genes: EI97DRAFT_451198 (A0A6A6JG52)
  a di-trans,poly-cis-dolichal + NADP(+) = a di-trans,poly-cis-polyprenal + NADPH + H(+) [RHEA:80727]
Other members. Genes: EI97DRAFT_387080 (A0A6A6J5F5), EI97DRAFT_386477 (A0A6A6J6B3), EI97DRAFT_267366 (A0A6A6J8F1), EI97DRAFT_386420 (A0A6A6JA98), EI97DRAFT_502370 (A0A6A6JE23), EI97DRAFT_85472 (A0A6A6JF52), EI97DRAFT_460202 (A0A6A6JGJ3), EI97DRAFT_419786 (A0A6A6JIS7), EI97DRAFT_433338 (A0A6A6JJU5), EI97DRAFT_449611 (A0A6A6JMR2), EI97DRAFT_465714 (A0A6A6JP62), EI97DRAFT_414781 (A0A6A6JQ05), EI97DRAFT_374129 (A0A6A6JQ35), EI97DRAFT_491258 (A0A6A6JY20)
